Fluorobenzoate degradation in Bacillus paramobilis
Subsystem of 2817477.3 (emmamglass/ProbioticsAndWomensHealth), a genome-scale metabolic model of Bacillus paramobilis. It holds 3 reactions and 5 genes.
The model file names no subsystems; reactions are grouped by the subsystem or pathway that their identifiers have in BiGG, VMH, KEGG or MetaCyc, so a group may be only a fragment of its pathway.
The model names genes by KEGG entries, such as pmob:HG718_02700. These are probably homologs, not this organism's own genes.

reaction | equation | compartment | EC | gene rule | PMID
5-fluoromuconolactone lactonohydrolase | 5-Fluoromuconolactone + H2O <=> F- + 2 H+ + Maleylacetate | cytosol | 3.1.1.45 | pmob:HG718_02700 or llu:AKJ09_01258 or dpg:DESPIGER_0862 | -
4-fluoromuconolactone lactonohydrolase | 4-Fluoromuconolactone + H2O <=> 2 H+ + F- + Maleylacetate | cytosol | 3.1.1.45 | pmob:HG718_02700 or llu:AKJ09_01258 or dpg:DESPIGER_0862 | -
4-fluoromuconolactone lyase (decyclizing) | 4-Fluoromuconolactone => 3-Fluoro-cis,cis-muconate + H+ | cytosol | 5.5.1.1 | svc:STVA_06510 or pdx:Psed_0821 | -

Genes: pmob:HG718_02700, llu:AKJ09_01258, dpg:DESPIGER_0862, svc:STVA_06510, pdx:Psed_0821